A KEGG organism pathway
Organism: Malaciobacter mytili (Prokaryotes > Bacteria > Campylobacterota > Malaciobacter)
Derived from the reference map by orthology, which does not show that the pathway is active here.

Reactions
di-trans,poly-cis-Undecaprenyl diphosphate => di-trans,poly-cis-Undecaprenyl phosphate. di-trans,poly-cis-Undecaprenyl diphosphate + H2O <=> di-trans,poly-cis-Undecaprenyl phosphate + Orthophosphate (R05627, EC 3.6.1.27). Catalysed by undecaprenyl-diphosphatase: bacA (AMYT_2313).

The pathway described above: Teichoic acid biosynthesis - Malaciobacter mytili
KEGG pathway amyt00552
Class: Metabolism > Glycan biosynthesis and metabolism
